Pathway: Pyrimidine metabolism - Ralstonia syzygii subsp. celebesensis
KEGG pathway rsg00240
Organism: Ralstonia syzygii subsp. celebesensis (Prokaryotes > Bacteria > Betaproteobacteria > Ralstonia)
Genes are placed on KEGG's reference pathway by orthology. The organism may not use every step.
Only part of this genome's gene assignments is listed here.
Class: Metabolism > Nucleotide metabolism

Pyrimidine degradation, uracil => beta-alanine, thymine => 3-aminoisobutanoate (module M00046, complete in this genome)
1. Uracil <=> 5,6-Dihydrouracil. 5,6-Dihydrouracil + NAD+ <=> Uracil + NADH + H+ (R00977, EC 1.3.1.1). Catalysed by dihydropyrimidine dehydrogenase (NAD+) subunit PreT: JK151_10150; dihydropyrimidine dehydrogenase (NAD+) subunit PreA: preA (JK151_10155).
2. 5,6-Dihydrouracil <=> 3-Ureidopropionate. 5,6-Dihydrouracil + H2O <=> 3-Ureidopropionate (R02269, EC 3.5.2.2). Catalysed by dihydropyrimidinase: hydA (JK151_10165).
3. 3-Ureidopropionate => beta-Alanine. 3-Ureidopropionate + H2O <=> beta-Alanine + CO2 + Ammonia (R00905, EC 3.5.1.6). Catalysed by beta-ureidopropionase / N-carbamoyl-L-amino-acid hydrolase: JK151_10145.
4. New starting compound: Thymine <=> (R)-5,6-Dihydrothymine. (R)-5,6-Dihydrothymine + NAD+ <=> Thymine + NADH + H+ (R11026, EC 1.3.1.1). Catalysed by dihydropyrimidine dehydrogenase (NAD+) subunit PreT: JK151_10150; dihydropyrimidine dehydrogenase (NAD+) subunit PreA: preA.
5. (R)-5,6-Dihydrothymine <=> (R)-3-Ureidoisobutyrate. (R)-5,6-Dihydrothymine + H2O <=> (R)-3-Ureidoisobutyrate (R03055, EC 3.5.2.2). Catalysed by dihydropyrimidinase: hydA.
6. (R)-3-Ureidoisobutyrate => (R)-3-Amino-2-methylpropanoate. (R)-3-Ureidoisobutyrate + H2O <=> (R)-3-Amino-2-methylpropanoate + CO2 + Ammonia (R04666, EC 3.5.1.6). Catalysed by beta-ureidopropionase / N-carbamoyl-L-amino-acid hydrolase: JK151_10145.

Pyrimidine deoxyribonucleotide biosynthesis, UDP => dTTP (module M00938, complete in this genome)
1. UDP => dUDP. dUDP + Thioredoxin disulfide + H2O <=> Thioredoxin + UDP (R02018, EC 1.17.4.1). Catalysed by ribonucleoside-diphosphate reductase alpha chain: JK151_14995; ribonucleoside-diphosphate reductase beta chain: JK151_14990.
2. dUDP <=> dUTP. ATP + dUDP <=> ADP + dUTP (R02331, EC 2.7.4.6). Catalysed by nucleoside-diphosphate kinase: ndk (JK151_10025).
3. dUTP => dUMP. dUTP + H2O <=> dUMP + Diphosphate (R02100, EC 3.6.1.23). Catalysed by dUTP diphosphatase: dut (JK151_17690).
4. dUMP => dTMP. dUMP + 5,10-Methylenetetrahydrofolate <=> Dihydrofolate + dTMP (R02101, EC 2.1.1.45). Catalysed by thymidylate synthase: JK151_20020.
5. dTMP => dTDP. ATP + dTMP <=> ADP + dTDP (R02094, EC 2.7.4.9). Catalysed by dTMP kinase: JK151_18965.
6. dTDP <=> dTTP. ATP + dTDP <=> ADP + dTTP (R02093, EC 2.7.4.6). Catalysed by nucleoside-diphosphate kinase: ndk.

Pyrimidine ribonucleotide biosynthesis, UMP => UDP/UTP,CDP/CTP (module M00052, complete in this genome)
1. UMP <=> UDP. ATP + UMP <=> ADP + UDP (R00158, EC 2.7.4.22). Catalysed by uridylate kinase: JK151_11360.
2. UDP <=> UTP. ATP + UDP <=> ADP + UTP (R00156, EC 2.7.4.6). Catalysed by nucleoside-diphosphate kinase: ndk.
3. UTP => CTP. ATP + UTP + Ammonia <=> ADP + Orthophosphate + CTP (R00571, EC 6.3.4.2). Catalysed by CTP synthase: JK151_09570. Alternatively: ATP + UTP + L-Glutamine + H2O <=> ADP + Orthophosphate + CTP + L-Glutamate (R00573, EC 6.3.4.2). Catalysed by CTP synthase: JK151_09570.
4. CTP <=> CDP. ATP + CDP <=> ADP + CTP (R00570, EC 2.7.4.6). Catalysed by nucleoside-diphosphate kinase: ndk.

Deoxyribonucleotide biosynthesis, ADP/GDP/CDP/UDP => dATP/dGTP/dCTP/dUTP (module M00053, complete in this genome)
1. ADP => dADP. dADP + Thioredoxin disulfide + H2O <=> Thioredoxin + ADP (R02017, EC 1.17.4.1). Catalysed by ribonucleoside-diphosphate reductase alpha chain: JK151_14995; ribonucleoside-diphosphate reductase beta chain: JK151_14990.
2. dADP => dATP. ATP + dADP <=> ADP + dATP (R01137, EC 2.7.4.6). Catalysed by nucleoside-diphosphate kinase: ndk.
3. New starting compound: GDP => dGDP. dGDP + Thioredoxin disulfide + H2O <=> GDP + Thioredoxin (R02019, EC 1.17.4.1). Catalysed by ribonucleoside-diphosphate reductase alpha chain: JK151_14995; ribonucleoside-diphosphate reductase beta chain: JK151_14990.
4. dGDP => dGTP. ATP + dGDP <=> ADP + dGTP (R01857, EC 2.7.4.6). Catalysed by nucleoside-diphosphate kinase: ndk.
5. New starting compound: CDP => dCDP. dCDP + Thioredoxin disulfide + H2O <=> Thioredoxin + CDP (R02024, EC 1.17.4.1). Catalysed by ribonucleoside-diphosphate reductase alpha chain: JK151_14995; ribonucleoside-diphosphate reductase beta chain: JK151_14990.
6. dCDP <=> dCTP. ATP + dCDP <=> ADP + dCTP (R02326, EC 2.7.4.6). Catalysed by nucleoside-diphosphate kinase: ndk.
7. New starting compound: UDP => dUDP. Reaction R02018 (JK151_14995, JK151_14990), as in step 1 of module M00938.
8. dUDP <=> dUTP. Reaction R02331 (ndk), as in step 2 of module M00938.

De novo pyrimidine biosynthesis, glutamine (+ PRPP) => UMP (module M00051, partly present)
1. L-Glutamine => Carbamoyl phosphate. 2 ATP + L-Glutamine + HCO3- + H2O <=> 2 ADP + Orthophosphate + L-Glutamate + Carbamoyl phosphate (R00575, EC 6.3.5.5). Catalysed by carbamoyl-phosphate synthase large subunit: carB (JK151_20445); carbamoyl-phosphate synthase small subunit: carA (JK151_20455).
2. Carbamoyl phosphate => N-Carbamoyl-L-aspartate. Carbamoyl phosphate + L-Aspartate <=> Orthophosphate + N-Carbamoyl-L-aspartate (R01397, EC 2.1.3.2). Catalysed by aspartate carbamoyltransferase catalytic subunit: JK151_01140.
3. N-Carbamoyl-L-aspartate <=> (S)-Dihydroorotate. (S)-Dihydroorotate + H2O <=> N-Carbamoyl-L-aspartate (R01993, EC 3.5.2.3). Catalysed by dihydroorotase: JK151_01145.
4. (S)-Dihydroorotate <=> Orotate. (S)-Dihydroorotate + Quinone <=> Orotate + Hydroquinone (R01868, EC 1.3.5.2). Catalysed by dihydroorotate dehydrogenase: JK151_06090.
5. Orotate + 5-Phospho-alpha-D-ribose 1-diphosphate <=> Orotidine 5'-phosphate. Orotidine 5'-phosphate + Diphosphate <=> Orotate + 5-Phospho-alpha-D-ribose 1-diphosphate (R01870, EC 2.4.2.10). Catalysed by orotate phosphoribosyltransferase: pyrE (JK151_01330).
6. Orotidine 5'-phosphate => UMP. Orotidine 5'-phosphate <=> UMP + CO2 (R00965, EC 4.1.1.23). Catalysed by orotidine-5'-phosphate decarboxylase: pyrF (JK151_14840).

Further reactions
  3-Oxopropanoate => 3-Hydroxypropanoate. 3-Hydroxypropanoate + NADP+ <=> 3-Oxopropanoate + NADPH + H+ (R09289, EC 1.1.1.-). Catalysed by 3-hydroxy acid dehydrogenase / malonic semialdehyde reductase: JK151_22075.
  Uracil => UMP. UMP + Diphosphate <=> Uracil + 5-Phospho-alpha-D-ribose 1-diphosphate (R00966, EC 2.4.2.9). Catalysed by uracil phosphoribosyltransferase: upp (JK151_08620); pyrimidine operon attenuation protein / uracil phosphoribosyltransferase: pyrR (JK151_01135).
  UMP => Uridine. UMP + H2O <=> Uridine + Orthophosphate (R00963, EC 3.1.3.5). Catalysed by 5'/3'-nucleotidase: surE (JK151_09990).
  Uridine <=> Uracil. Uridine + Orthophosphate <=> Uracil + alpha-D-Ribose 1-phosphate (R01876, EC 2.4.2.2). Catalysed by purine/pyrimidine-nucleoside phosphorylase: JK151_07605.
  dUMP => dUDP. ATP + dUMP <=> ADP + dUDP (R02098, EC 2.7.4.9). Catalysed by dTMP kinase: JK151_18965.
  dUMP => Deoxyuridine. dUMP + H2O <=> Deoxyuridine + Orthophosphate (R02102, EC 3.1.3.5, 3.1.3.89). Catalysed by 5'/3'-nucleotidase: surE; 5'-nucleotidase: JK151_09270.
  dTMP => Thymidine. dTMP + H2O <=> Thymidine + Orthophosphate (R01569, EC 3.1.3.5, 3.1.3.89). Catalysed by 5'/3'-nucleotidase: surE; 5'-nucleotidase: JK151_09270.
  Thymidine <=> Thymine + 2-Deoxy-D-ribose 1-phosphate. Thymidine + Orthophosphate <=> Thymine + 2-Deoxy-D-ribose 1-phosphate (R01570, EC 2.4.2.2). Catalysed by purine/pyrimidine-nucleoside phosphorylase: JK151_07605.
  dTTP => dTMP. dTTP + H2O <=> dTMP + Diphosphate (R11323, EC 3.6.1.-). Catalysed by nucleoside triphosphate pyrophosphatase: maf (JK151_08580).
  UTP => UMP. UTP + H2O <=> UMP + Diphosphate (R00662, EC 3.6.1.-). Catalysed by nucleoside triphosphate pyrophosphatase: maf.
  CTP => CMP. CTP + H2O <=> CMP + Diphosphate (R00515, EC 3.6.1.-). Catalysed by nucleoside triphosphate pyrophosphatase: maf.
  Cytosine => Uracil. Cytosine + H2O <=> Uracil + Ammonia (R00974, EC 3.5.4.1). Catalysed by cytosine/creatinine deaminase: JK151_05955.
  Cytosine <=> Cytidine. Cytidine + Orthophosphate <=> Cytosine + alpha-D-Ribose 1-phosphate (R02296, EC 2.4.2.2). Catalysed by purine/pyrimidine-nucleoside phosphorylase: JK151_07605.
  CMP => Cytidine. CMP + H2O <=> Cytidine + Orthophosphate (R00511, EC 3.1.3.5). Catalysed by 5'/3'-nucleotidase: surE.
  CMP <=> CDP. ATP + CMP <=> ADP + CDP (R00512, EC 2.7.4.25). Catalysed by CMP/dCMP kinase: JK151_20215.
  dCMP => Deoxycytidine. dCMP + H2O <=> Deoxycytidine + Orthophosphate (R01664, EC 3.1.3.5, 3.1.3.89). Catalysed by 5'/3'-nucleotidase: surE; 5'-nucleotidase: JK151_09270.
  dCMP <=> dCDP. ATP + dCMP <=> ADP + dCDP (R01665, EC 2.7.4.25). Catalysed by CMP/dCMP kinase: JK151_20215.
  2'-Deoxy-5-hydroxymethylcytidine-5'-diphosphate => 2'-Deoxy-5-hydroxymethylcytidine-5'-triphosphate. 2'-Deoxy-5-hydroxymethylcytidine-5'-diphosphate + ATP <=> 2'-Deoxy-5-hydroxymethylcytidine-5'-triphosphate + ADP (R00139, EC 2.7.4.6). Catalysed by nucleoside-diphosphate kinase: ndk.
  dCTP => dUTP. dCTP + H2O <=> dUTP + Ammonia (R02325, EC 3.5.4.13). Catalysed by dCTP deaminase: JK151_17225.
  5-Methylcytosine => Thymine. 5-Methylcytosine + H2O <=> Thymine + Ammonia (R01411, EC 3.5.4.1). Catalysed by cytosine/creatinine deaminase: JK151_05955.
  2',3'-Cyclic UMP => 3'-UMP. 2',3'-Cyclic UMP + H2O <=> 3'-UMP (R03538, EC 3.1.4.16). Catalysed by 2',3'-cyclic-nucleotide 2'-phosphodiesterase / 3'-nucleotidase: JK151_02730.
  3'-UMP => Uridine. 3'-UMP + H2O <=> Uridine + Orthophosphate (R01877, EC 3.1.3.6). Catalysed by 2',3'-cyclic-nucleotide 2'-phosphodiesterase / 3'-nucleotidase: JK151_02730; 5'/3'-nucleotidase: surE.
  2',3'-Cyclic CMP => 3'-CMP. 2',3'-Cyclic CMP + H2O <=> 3'-CMP (R03929, EC 3.1.4.16). Catalysed by 2',3'-cyclic-nucleotide 2'-phosphodiesterase / 3'-nucleotidase: JK151_02730.
  3'-CMP => Cytidine. 3'-CMP + H2O <=> Cytidine + Orthophosphate (R02370, EC 3.1.3.6). Catalysed by 2',3'-cyclic-nucleotide 2'-phosphodiesterase / 3'-nucleotidase: JK151_02730; 5'/3'-nucleotidase: surE.

Modules complete in this genome
  Pyrimidine degradation, uracil => beta-alanine, thymine => 3-aminoisobutanoate (M00046)
  Pyrimidine ribonucleotide biosynthesis, UMP => UDP/UTP,CDP/CTP (M00052)
  Deoxyribonucleotide biosynthesis, ADP/GDP/CDP/UDP => dATP/dGTP/dCTP/dUTP (M00053)
  Pyrimidine deoxyribonucleotide biosynthesis, UDP => dTTP (M00938)
